Pathway: Notch signaling pathway - Phalacrocorax aristotelis (European shag)
KEGG pathway parx04330
Organism: Phalacrocorax aristotelis (European shag) (Eukaryotes > Animals > Birds > other Neoaves)
Genes are placed on KEGG's reference pathway by orthology. The organism may not use every step.
Only part of this genome's gene assignments is listed here.
Class: Environmental Information Processing > Signal transduction

The Notch signaling pathway is an evolutionarily conserved, intercellular signaling mechanism essential for proper embryonic development in all metazoan organisms in the Animal kingdom. The Notch proteins (Notch1-Notch4 in vertebrates) are single-pass receptors that are activated by the Delta (or Delta-like) and Jagged/Serrate families of membrane-bound ligands. They are transported to the plasma membrane as cleaved, but otherwise intact polypeptides. Interaction with ligand leads to two additional proteolytic cleavages that liberate the Notch intracellular domain (NICD) from the plasma membrane. The NICD translocates to the nucleus, where it forms a complex with the DNA binding protein CSL, displacing a histone deacetylase (HDAc)-co-repressor (CoR) complex from CSL. Components of an activation complex, such as MAML1 and histone acetyltransferases (HATs), are recruited to the NICD-CSL complex, leading to the transcriptional activation of Notch target genes.

## Interactions and regulation (reference wiring, genes placed by orthology)
- Key: -> activation, -| inhibition, => induced expression, =| repressed expression, --- binding, -+- dissociation, ..> indirect effect, -/- lost interaction, ... state change.
- MFNG/LFNG/RFNG -> NOTCH1/NOTCH2 (inhibition)
- NOTCH1/NOTCH2 -> DTX3 group (DTX3, DTX3L, DTX4, DTX1, DTX2)
- NOTCH1/NOTCH2 is linked to RBPJ/RBPJL via Notch intracellular domain
- RBPJ/RBPJL => HES1/HES4; HEY1/HEY2/HEYL
- RBPJ/RBPJL --- SNW1
- DLL1/DLL4 -> NOTCH1/NOTCH2
- JAG1/JAG2 -> NOTCH1/NOTCH2 (inhibition)
- ADAM17 -> NOTCH1/NOTCH2
- NUMB -| NOTCH1/NOTCH2
- ITCH -| NOTCH1/NOTCH2 (ubiquitination)
- the complex of APH1A/142050299 [APH1] + PSEN1/PSEN2 + NCSTN -> NOTCH1/NOTCH2
- EP300 group (EP300, CREBBP, KAT2B, KAT2A) -> RBPJ/RBPJL
- DVL3/DVL1 -| NOTCH1/NOTCH2
- SPEN -| RBPJ/RBPJL
- the complex of HDAC2/HDAC1 + CTBP1/CTBP2/142061671 [CTBP] -| RBPJ/RBPJL
- HES1/HES4 -| RBPJ/RBPJL
- HDAC2/HDAC1 -| RBPJ/RBPJL
- the complex of HDAC2/HDAC1 + NCOR2 -| RBPJ/RBPJL
- ATXN1/ATXN1L -| RBPJ/RBPJL

## Genes
- DVL3 (142059877): segment polarity protein dishevelled [K02353]
- DVL1 (142066505): segment polarity protein dishevelled [K02353]
- NOTCH1 (142065760): Notch 1 [K02599]
- CTBP1 (142056733): C-terminal binding protein [K04496; EC 1.1.1.428]
- 142061671: C-terminal binding protein [K04496; EC 1.1.1.428]
- CTBP2 (142063653): C-terminal binding protein [K04496; EC 1.1.1.428]
- EP300 (142049887): E1A/CREB-binding protein [K04498; EC 2.3.1.48]
- CREBBP (142062882): E1A/CREB-binding protein [K04498; EC 2.3.1.48]
- PSEN1 (142062773): presenilin 1 [K04505; EC 3.4.23.-]
- PSEN2 (142055160): presenilin 2 [K04522; EC 3.4.23.-]
- ITCH (142064245): E3 ubiquitin-protein ligase Itchy [K05632; EC 2.3.2.26]
- MFNG (142049205): fringe [K05948; EC 2.4.1.222]
- LFNG (142062478): fringe [K05948; EC 2.4.1.222]
- RFNG (142065415): fringe [K05948; EC 2.4.1.222]
- DLL1 (142055524): delta [K06051]
- DLL4 (142062712): delta [K06051]
- JAG1 (142054966): jagged-1 [K06052]
- RBPJ (142056601): recombining binding protein suppressor of hairless [K06053]
- RBPJL (142064299): recombining binding protein suppressor of hairless [K06053]
- HES1 (142059815): hairy and enhancer of split 1 [K06054]
- HES4 (142066402): hairy and enhancer of split 1 [K06054]
- NUMB (142062772): numb [K06057]
- DTX3 (142048630): deltex [K06058; EC 2.3.2.27]
- DTX3L (142057264): deltex [K06058; EC 2.3.2.27]
- DTX4 (142058178): deltex [K06058; EC 2.3.2.27]
- DTX1 (142064882): deltex [K06058; EC 2.3.2.27]
- DTX2 (142065979): deltex [K06058; EC 2.3.2.27]
- ADAM17 (142054365): disintegrin and metalloproteinase domain-containing protein 17 [K06059; EC 3.4.24.86]
- KAT2B (142052714): histone acetyltransferase [K06062; EC 2.3.1.48]
- KAT2A (142067753): histone acetyltransferase [K06062; EC 2.3.1.48]
- SNW1 (142061932): SNW domain-containing protein 1 [K06063]
- NCOR2 (142064911): nuclear receptor co-repressor 2 [K06065]
- HDAC2 (142054659): histone deacetylase 1/2 [K06067; EC 3.5.1.98]
- HDAC1 (142066959): histone deacetylase 1/2 [K06067; EC 3.5.1.98]
- NCSTN (142048429): nicastrin [K06171]
- APH1A (142048463): gamma-secretase subunit APH-1 [K06172]
- 142050299: gamma-secretase subunit APH-1 [K06172]
- HEY1 (142053513): hairy and enhancer of split related with YRPW motif [K09091]
- HEY2 (142054704): hairy and enhancer of split related with YRPW motif [K09091]
- HEYL (142066758): hairy and enhancer of split related with YRPW motif [K09091]
- NOTCH2 (142058979): Notch 2 [K20994]
- JAG2 (142062104): jagged-2 [K21635]
- ATXN1 (142052997): ataxin-1 [K23616]
- ATXN1L (142060795): ataxin-1 [K23616]
- SPEN (142066547): Msx2-interacting protein [K25100]
